Target: Tspyl4
Organism: Rattus norvegicus (translated from human by orthology)
Evidence: text mining, prediction, high-throughput screens or automatic expansion of pathway diagrams; not curated as such by hand
Identifier: F7EPM0

Text-mined or predicted regulation:
- Transcription factors without a cited paper, each regulates transcription of Tspyl4: A6K2T4 [ENCODE-proximal]; Ets1, Gata2 [PAZAR, DoRothEA confidence D]